# Pantothenate and CoA biosynthesis - Ruminiclostridium papyrosolvens
KEGG pathway rpay00770
Organism: Ruminiclostridium papyrosolvens (Prokaryotes > Bacteria > Clostridia > Ruminiclostridium)
The steps and any description are KEGG's general ones. This genome's genes are matched to them by orthology.
Class: Metabolism > Metabolism of cofactors and vitamins

[Coenzyme A biosynthesis, pantothenate => CoA (module M00120, complete in this genome)]
(1) Pantothenate => D-4'-Phosphopantothenate. ATP + Pantothenate <=> ADP + D-4'-Phosphopantothenate (R03018, EC 2.7.1.33). Catalysed by type III pantothenate kinase: P0092_00690; type II pantothenate kinase: coaW (P0092_10290).
(2) D-4'-Phosphopantothenate => (R)-4'-Phosphopantothenoyl-L-cysteine. CTP + D-4'-Phosphopantothenate + L-Cysteine <=> CMP + Diphosphate + (R)-4'-Phosphopantothenoyl-L-cysteine (R04231, EC 6.3.2.5). Catalysed by phosphopantothenate---cysteine ligase (CTP): P0092_20620.
(3) (R)-4'-Phosphopantothenoyl-L-cysteine => Pantetheine 4'-phosphate. (R)-4'-Phosphopantothenoyl-L-cysteine <=> Pantetheine 4'-phosphate + CO2 (R03269, EC 4.1.1.36). Catalysed by phosphopantothenoylcysteine decarboxylase: coaBC (P0092_20625).
(4) Pantetheine 4'-phosphate <=> Dephospho-CoA. ATP + Pantetheine 4'-phosphate <=> Diphosphate + Dephospho-CoA (R03035, EC 2.7.7.3). Catalysed by pantetheine-phosphate adenylyltransferase: coaD (P0092_12820).
(5) Dephospho-CoA => CoA. ATP + Dephospho-CoA <=> ADP + CoA (R00130, EC 2.7.1.24). Catalysed by dephospho-CoA kinase: coaE (P0092_13930).

[Pantothenate biosynthesis, valine/L-aspartate => pantothenate (module M00119, partly present)]
(1) L-Valine <=> 3-Methyl-2-oxobutanoic acid. L-Valine + 2-Oxoglutarate <=> 3-Methyl-2-oxobutanoic acid + L-Glutamate (R01214, EC 2.6.1.42). Catalysed by branched-chain amino acid aminotransferase: P0092_12455, P0092_12805.
(2) 3-Methyl-2-oxobutanoic acid => 2-Dehydropantoate. 5,10-Methylenetetrahydrofolate + 3-Methyl-2-oxobutanoic acid + H2O <=> Tetrahydrofolate + 2-Dehydropantoate (R01226, EC 2.1.2.11). Catalysed by 3-methyl-2-oxobutanoate hydroxymethyltransferase: panB (P0092_12380).
(3) 2-Dehydropantoate <=> (R)-Pantoate. Reaction R02472. No gene is listed for this step.
(4) New starting compound: L-Aspartate => beta-Alanine. L-Aspartate <=> beta-Alanine + CO2 (R00489, EC 4.1.1.11). Catalysed by aspartate 1-decarboxylase: P0092_12370.
(5) (R)-Pantoate + beta-Alanine => Pantothenate. ATP + (R)-Pantoate + beta-Alanine <=> AMP + Diphosphate + Pantothenate (R02473, EC 6.3.2.1). Catalysed by pantoate--beta-alanine ligase: panC (P0092_12375).

[Further reactions]
Pantetheine 4'-phosphate <=> Dephospho-CoA. Dephospho-CoA + H2O <=> Pantetheine 4'-phosphate + AMP (R03036, EC 3.6.1.9). Catalysed by nucleoside triphosphate diphosphatase: mazG (P0092_20425).
CoA + Apo-[acyl-carrier protein] => Acyl-carrier protein + Adenosine 3',5'-bisphosphate. CoA + Apo-[acyl-carrier protein] <=> Adenosine 3',5'-bisphosphate + Acyl-carrier protein (R01625, EC 2.7.8.7, 2.7.8.-). Catalysed by holo-[acyl-carrier protein] synthase: acpS (P0092_00165), acpS (P0092_03250); 4'-phosphopantetheinyl transferase: P0092_10120.
Pyruvate => (S)-2-Acetolactate. (S)-2-Acetolactate + CO2 <=> 2 Pyruvate (R00226, EC 2.2.1.6). Catalysed by acetolactate synthase I/II/III large subunit: ilvB (P0092_01790), ilvB (P0092_10920), ilvB (P0092_21725); acetolactate synthase I/III small subunit: ilvN (P0092_10925), ilvN (P0092_21720).
(S)-2-Acetolactate => (R)-2,3-Dihydroxy-3-methylbutanoate. (R)-2,3-Dihydroxy-3-methylbutanoate + NADP+ <=> (S)-2-Acetolactate + NADPH + H+ (R04439, EC 1.1.1.86). Catalysed by ketol-acid reductoisomerase: ilvC (P0092_21715).
(R)-2,3-Dihydroxy-3-methylbutanoate => 3-Methyl-2-oxobutanoic acid. (R)-2,3-Dihydroxy-3-methylbutanoate <=> 3-Methyl-2-oxobutanoic acid + H2O (R04441, EC 4.2.1.9). Catalysed by dihydroxy-acid dehydratase: ilvD (P0092_01785), P0092_05430.
Pantetheine => Pantetheine 4'-phosphate. ATP + Pantetheine <=> ADP + Pantetheine 4'-phosphate (R02971, EC 2.7.1.33). Catalysed by type III pantothenate kinase: P0092_00690; type II pantothenate kinase: coaW.
N-((R)-Pantothenoyl)-L-cysteine => (R)-4'-Phosphopantothenoyl-L-cysteine. ATP + N-((R)-Pantothenoyl)-L-cysteine <=> ADP + (R)-4'-Phosphopantothenoyl-L-cysteine (R04391, EC 2.7.1.33). Catalysed by type III pantothenate kinase: P0092_00690; type II pantothenate kinase: coaW.

[Modules complete in this genome]
Valine/isoleucine biosynthesis, pyruvate => valine / 2-oxobutanoate => isoleucine (M00019)
Coenzyme A biosynthesis, pantothenate => CoA (M00120)
